A KEGG organism pathway
Organism: Thermostichus vulcanus (Prokaryotes > Bacteria > Cyanobacteriota > Thermostichus)
Genes are placed on KEGG's reference pathway by orthology. The organism may not use every step.

Reactions
* L-Asparagine => L-Aspartate. L-Asparagine + H2O <=> L-Aspartate + Ammonia (R00485, EC 3.5.1.1). Catalysed by L-asparaginase: NIES2134_106790; L-asparaginase / beta-aspartyl-peptidase: NIES2134_123690.
* Dhurrin => (S)-4-Hydroxymandelonitrile. Dhurrin + H2O <=> (S)-4-Hydroxymandelonitrile + beta-D-Glucose (R10035, EC 3.2.1.21). Catalysed by beta-glucosidase: NIES2134_107000.
* Glycine <=> L-Serine. 5,10-Methylenetetrahydrofolate + Glycine + H2O <=> Tetrahydrofolate + L-Serine (R00945, EC 2.1.2.1). Catalysed by glycine hydroxymethyltransferase: gylA (NIES2134_120510).
* Prunasin => Mandelonitrile. Prunasin + H2O <=> Mandelonitrile + D-Glucose (R02558, EC 3.2.1.21). Catalysed by beta-glucosidase: NIES2134_107000.
* Amygdalin => Prunasin. Prunasin + D-Glucose <=> Amygdalin + H2O (R02985, EC 3.2.1.21). Catalysed by beta-glucosidase: NIES2134_107000.
* Lotaustralin => (2R)-2-Hydroxy-2-methylbutanenitrile. Lotaustralin + H2O <=> (2R)-2-Hydroxy-2-methylbutanenitrile + beta-D-Glucose (R10039, EC 3.2.1.21). Catalysed by beta-glucosidase: NIES2134_107000.
* Linamarin => Acetone cyanohydrin. Linamarin + H2O <=> Acetone cyanohydrin + beta-D-Glucose (R10040, EC 3.2.1.21). Catalysed by beta-glucosidase: NIES2134_107000.

This pathway is Cyanoamino acid metabolism - Thermostichus vulcanus.
KEGG pathway tvn00460
Class: Metabolism > Metabolism of other amino acids
